Gut microbiome atlas model msp_0688: Pyrimidine metabolism
Organism: unclassified Lachnospiraceae (metagenomic species pangenome msp_0688)
39 reactions.
The model file names no subsystems; reactions are grouped by the subsystem or pathway that their identifiers have in BiGG, VMH, KEGG or MetaCyc, so a group may be only a fragment of its pathway.

1. Cytidine-5'-monophosphate phosphohydrolase (rxn00363), EC 3.1.3.5, 3.1.3.5
   H2O + CMP => Phosphate + H+ + Cytidine  (cytosol)

2. ATP:cytidine 5'-phosphotransferase (rxn00365), EC 2.7.1.48
   ATP + Cytidine => ADP + CMP  (cytosol)

3. UTP:cytidine 5'-phosphotransferase (rxn00368), EC 2.7.1.48
   UTP + Cytidine => UDP + CMP  (cytosol)

4. GTP:cytidine 5'-phosphotransferase (rxn00369), EC 2.7.1.48
   GTP + Cytidine => GDP + CMP  (cytosol)

5. ITP:cytidine 5'-phosphotransferase (rxn00707), EC 2.7.1.48
   ITP + Cytidine => CMP + IDP  (cytosol)

6. Cytidine aminohydrolase (rxn01368), EC 3.5.4.5
   H2O + H+ + Cytidine => NH3 + Uridine  (cytosol)

7. ATP:uridine 5'-phosphotransferase (rxn00709), EC 2.7.1.48
   ATP + Uridine => ADP + UMP  (cytosol)

8. ATP:nucleoside-phosphate phosphotransferase (rxn00119), EC 2.7.4.4, 2.7.4.14, 2.7.4.22, 2.7.4.-
   ATP + UMP <=> ADP + UDP  (cytosol)

9. Uridine 5'-monophosphate phosphohydrolase (rxn00708), EC 3.1.3.5, 3.1.3.5
   H2O + UMP => Phosphate + H+ + Uridine  (cytosol)

10. UTP:uridine 5'-phosphotransferase (rxn00712), EC 2.7.1.48
   UTP + Uridine => UDP + UMP  (cytosol)

11. Orotidine-5'-phosphate carboxy-lyase (rxn00710), EC 4.1.1.23
   H+ + Orotidylic acid <=> CO2 + UMP  (cytosol)

12. GTP:uridine 5'-phosphotransferase (rxn00713), EC 2.7.1.48
   GTP + Uridine => GDP + UMP  (cytosol)

13. ITP:uridine 5'-phosphotransferase (rxn00715), EC 2.7.1.48
   ITP + Uridine => IDP + UMP  (cytosol)

14. Uridine:orthophosphate ribosyltransferase (rxn01366), EC 2.4.2.2, 2.4.2.3
   Phosphate + H+ + Uridine <=> Uracil + Ribose 1-phosphate  (cytosol)

15. UMP:pyrophosphate phosphoribosyltransferase (rxn00711), EC 2.4.2.9
   Uracil + PRPP => PPi + UMP  (cytosol)

16. deoxyuridine:orthophosphate 2-deoxy-D-ribosyltransferase (rxn01799), EC 2.4.2.1, 2.4.2.4, 2.4.2.23, 2.4.2.2
   Phosphate + H+ + Deoxyuridine <=> Uracil + deoxyribose-1-phosphate  (cytosol)

17. dGTP:uridine 5'-phosphotransferase (rxn01370), EC 2.7.1.48
   dGTP + Uridine => UMP + dGDP  (cytosol)

18. dUTP:uridine 5'-phosphotransferase (rxn01679), EC 2.7.1.48
   Uridine + dUTP => UMP + dUDP  (cytosol)

19. ATP:dTMP phosphotransferase (rxn01517), EC 2.7.4.4, 2.7.4.9
   ATP + dUMP <=> ADP + dUDP  (cytosol)

20. dGTP:cytidine 5'-phosphotransferase (rxn01510), EC 2.7.1.48
   dGTP + Cytidine => CMP + dGDP  (cytosol)

21. dUTP:cytidine 5'-phosphotransferase (rxn01706), EC 2.7.1.48
   dUTP + Cytidine => CMP + dUDP  (cytosol)

22. ATP:CMP phosphotransferase (rxn00364), EC 2.7.4.14
   ATP + CMP <=> ADP + CDP  (cytosol)

23. Carbon-dioxide:L-glutamine amido-ligase (ADP-forming, (rxn00414), EC 6.3.5.5
   H2O + 2 ATP + L-Glutamine + H2CO3 => 2 ADP + Phosphate + L-Glutamate + H+ + Carbamoylphosphate  (cytosol)

24. Carbamoyl-phosphate:L-aspartate carbamoyltransferase (rxn01018), EC 2.1.3.2
   L-Aspartate + Carbamoylphosphate => Phosphate + 2 H+ + N-Carbamoyl-L-aspartate  (cytosol)

25. (S)-Dihydroorotate amidohydrolase (rxn01465), EC 3.5.2.3
   H2O + S-Dihydroorotate <=> H+ + N-Carbamoyl-L-aspartate  (cytosol)

26. P1,P4-Bis(5'-nucleosyl)-tetraphosphate nucleotidohydrolase (rxn00714), EC 3.6.1.17
   H2O + UppppU => UTP + UMP  (cytosol)

27. UTP:ammonia ligase(ADP-forming) (rxn00410), EC 6.3.4.2
   ATP + NH3 + UTP <=> ADP + Phosphate + CTP + 2 H+  (cytosol)

28. UTP:ammonia ligase(ADP-forming) (rxn00412), EC 6.3.4.2
   H2O + ATP + L-Glutamine + UTP => ADP + Phosphate + L-Glutamate + CTP + 2 H+  (cytosol)

29. Ribonucleotide reductase: UTP (rxn05236), EC 1.17.4.2
   UTP + trdrd => H2O + dUTP + trdox  (cytosol)

30. dUTP nucleotidohydrolase (rxn01519), EC 3.6.1.19, 3.6.1.23
   H2O + dUTP => PPi + dUMP  (cytosol)

31. 5'-nucleotidase (dUMP) (rxn01521), EC 3.1.3.5, 3.1.3.5
   H2O + dUMP => Phosphate + H+ + Deoxyuridine  (cytosol)

32. ATP:deoxyuridine 5'-phosphotransferase (rxn01518), EC 2.7.1.21
   ATP + Deoxyuridine => ADP + dUMP  (cytosol)

33. (S)-Dihydroorotate:(acceptor) oxidoreductase (rxn01361), EC 1.3.1.14, 1.3.99.11, 1.3.3.2
   NADH + H+ + Orotate => NAD + S-Dihydroorotate  (cytosol)

34. Orotidine-5'-phosphate:pyrophosphate phosphoribosyltransferase (rxn01362), EC 2.4.2.10
   PRPP + Orotate => PPi + Orotidylic acid  (cytosol)

35. ATP:dTMP phosphotransferase (rxn01513), EC 2.7.4.12, 2.7.4.9
   ATP + dTMP <=> ADP + dTDP  (cytosol)

36. 5,6-Dihydrouracil amidohydrolase (rxn01626), EC 3.5.2.2
   H2O + Hydrouracil => H+ + 3-Ureidopropanoate  (cytosol)

37. Deoxycytidine aminohydrolase (rxn01800), EC 3.5.4.14, 3.5.4.5
   H2O + H+ + Deoxycytidine => NH3 + Deoxyuridine  (cytosol)

38. 5,6-Dihydrothymine amidohydrolase (rxn02190), EC 3.5.2.2
   H2O + Dihydrothymine => H+ + 3-Ureidoisobutyrate  (cytosol)

39. TRDR (rxn05289), EC 1.6.4.5, 1.8.1.9
   NADP + trdrd => NADPH + H+ + trdox  (cytosol)